GDP-alpha-D-mannose biosynthesis in Shigella boydii

Class: Nucleotide-sugar biosynthesis. Proteins placed by automatic annotation (unreviewed entries).

Sub-pathway: GDP-alpha-D-mannose from alpha-D-mannose 1-phosphate (GTP route)
Step 1 of 1: mannose-1-phosphate guanylyltransferase (EC 2.7.7.13). Genes: manC (Q0H0S4), ManC (Q5DKV6)
  alpha-D-mannose 1-phosphate + GTP + H(+) = GDP-alpha-D-mannose + diphosphate [RHEA:15229]
